Alanine and Aspartate Metabolism in Nocardioides lianchengensis CGMCC 4 6858
Subsystem of EMBL GEMs Nocardioides lianchengensis CGMCC 4 6858, a genome-scale metabolic model of Nocardioides lianchengensis CGMCC 4 6858. It holds 4 reactions and 9 genes.
The model file names no subsystems; reactions are grouped by the subsystem or pathway that their identifiers have in BiGG, VMH, KEGG or MetaCyc, so a group may be only a fragment of its pathway.

1. Alanine racemase (ALAR), EC 5.1.1.1
   L-Alanine <=> D-Alanine  (cytosol)
   Genes: WP_090849859.1

2. L-alanine transaminase (ALATA_L), EC 2.6.1.2
   2-Oxoglutarate + L-Alanine <=> L-Glutamate + Pyruvate  (cytosol)
   Genes: WP_090853285.1 or WP_090860466.1

3. Aspartate transaminase (ASPTA), EC 2.6.1.1
   2-Oxoglutarate + L-Aspartate <=> L-Glutamate + Oxaloacetate  (cytosol)
   Genes: WP_090853285.1 or WP_090854248.1 or WP_090857564.1 or WP_090857921.1 or WP_090860466.1 or WP_090860951.1

4. L-aspartate oxidase (ASPO1), EC 1.4.3.2
   L-Aspartate + H2O + O2 => Hydrogen peroxide + Ammonium + Oxaloacetate  (cytosol)
   Genes: WP_090853579.1 or WP_090855764.1